# Integrated stress response (ISR) signaling pathway - Capsella rubella (pink shepherd's-purse)
KEGG pathway crb04156
Organism: Capsella rubella (pink shepherd's-purse) (Eukaryotes > Plants > Eudicots > Mustard family)
Genes are placed on KEGG's reference pathway by orthology. The organism may not use every step.
Class: Cellular Processes > Cell growth and death

## Genes
* 17880557: mediator of RNA polymerase II transcription subunit 37f [K09490; EC 5.6.1.10]
* 17880748: mediator of RNA polymerase II transcription subunit 37f [K09490; EC 5.6.1.10]
* 17899699: probable mediator of RNA polymerase II transcription subunit 37b [K09490; EC 5.6.1.10]
* 17885512: eIF-2-alpha kinase GCN2 isoform X1 [K16196; EC 2.7.11.1]
* 17878048: autophagy-related protein 8f [K08341]
* 17880362: autophagy-related protein 8a isoform X2 [K08341]
* 17883560: autophagy-related protein 8b [K08341]
* 17884966: autophagy-related protein 8g [K08341]
* 17889392: autophagy-related protein 8e [K08341]
* 17891189: autophagy-related protein 8h [K08341]
* 17892238: autophagy-related protein 8i [K08341]
* 17893697: autophagy-related protein 8d [K08341]
* 17894558: autophagy-related protein 8c [K08341]
* 17876193: heat shock protein 90-3 [K04079]
* 17876586: heat shock protein 90-4 [K04079]
* 17876884: heat shock protein 90-1 [K04079]
* 17881275: heat shock protein 90-2 [K04079]
* 17884266: lon protease homolog 1, mitochondrial [K08675; EC 3.4.21.53]
* 17893855: lon protease homolog 4, chloroplastic/mitochondrial isoform X1 [K08675; EC 3.4.21.53]
* 17883735: eukaryotic translation initiation factor 2 subunit alpha [K03237]
* 17890310: eukaryotic translation initiation factor 2 subunit alpha homolog [K03237]
* 111829060: eukaryotic translation initiation factor 2 subunit beta [K03238]
* 17883147: eukaryotic translation initiation factor 2 subunit beta isoform X2 [K03238]
* 111831559: LOW QUALITY PROTEIN: eukaryotic translation initiation factor 2 subunit gamma [K03242]
* 17900304: eukaryotic translation initiation factor 2 subunit gamma [K03242]
* 17894075: translation initiation factor eIF-2B subunit alpha [K03239]
* 17897795: translation initiation factor eIF-2B subunit alpha [K03239]
* 17893608: translation initiation factor eIF-2B subunit beta isoform X1 [K03754]
* 17882577: translation initiation factor eIF-2B subunit gamma isoform X2 [K03241]
* 17879790: translation initiation factor eIF-2B subunit delta [K03680]
* 17897784: translation initiation factor eIF-2B subunit delta [K03680]
* 17877712: translation initiation factor eIF-2B subunit epsilon [K03240]
* 17890283: translation initiation factor eIF-2B subunit epsilon [K03240]
* trnfM (25194271): tRNA-Met [K14230]
* trnM (25194285): tRNA-Met [K14230]
* trnI (25194325): tRNA-Ile [K14230]
* trnI (25194366): tRNA-Ile [K14230]
* trnI (40490670): tRNA-Ile [K14230]
* trnM (40490690): tRNA-Met [K14230]
* trnfM (40490697): tRNA-Met [K14230]
* 111830980: serine/threonine-protein phosphatase PP1 isozyme 1 [K06269; EC 3.1.3.16]
* 17876783: serine/threonine-protein phosphatase PP1 isozyme 7 [K06269; EC 3.1.3.16]
* 17877117: serine/threonine-protein phosphatase PP1 isozyme 2 [K06269; EC 3.1.3.16]
* 17883922: serine/threonine-protein phosphatase PP1 isozyme 6 [K06269; EC 3.1.3.16]
* 17885947: serine/threonine-protein phosphatase PP1 isozyme 5 [K06269; EC 3.1.3.16]
* 17887933: serine/threonine-protein phosphatase PP1 isozyme 4 [K06269; EC 3.1.3.16]
* 17893170: serine/threonine-protein phosphatase PP1 isozyme 9 [K06269; EC 3.1.3.16]
* 17894768: serine/threonine-protein phosphatase PP1 isozyme 3 [K06269; EC 3.1.3.16]
* 17880381: heat shock 70 kDa protein 9, mitochondrial [K04043]
* 17893941: heat shock 70 kDa protein 10, mitochondrial [K04043]
* 17874905: chaperonin 60 subunit beta 3, chloroplastic [K04077; EC 5.6.1.7]
* 17882510: chaperonin 60 subunit alpha 2, chloroplastic isoform X1 [K04077; EC 5.6.1.7]
* 17888953: chaperonin CPN60-like 1, mitochondrial [K04077; EC 5.6.1.7]
* 17889850: chaperonin 60 subunit alpha 1, chloroplastic [K04077; EC 5.6.1.7]
* 17891382: chaperonin CPN60, mitochondrial [K04077; EC 5.6.1.7]
* 17892873: chaperonin 60 subunit beta 2, chloroplastic [K04077; EC 5.6.1.7]
* 17893463: chaperonin CPN60-like 2, mitochondrial [K04077; EC 5.6.1.7]
* 17896917: chaperonin 60 subunit beta 1, chloroplastic [K04077; EC 5.6.1.7]
* 17897419: chaperonin 60 subunit beta 4, chloroplastic isoform X1 [K04077; EC 5.6.1.7]
* 17897805: serine/threonine-protein kinase TOR [K07203; EC 2.7.11.1]
* 17890879: regulatory-associated protein of TOR 1 [K07204]
* 17890339: protein LST8 homolog [K08266]
* 17890749: protein LST8 homolog [K08266]
* 17886529: telomere length regulation protein TEL2 homolog [K11137]
* 17895665: TELO2-interacting protein 1 homolog isoform X1 [K20403]
